Enterobactin biosynthesis in Roseicyclus persicicus

Class: Siderophore biosynthesis. Proteins placed by automatic annotation (unreviewed entries).

Member. Genes: HCU73_05325 (A0A7X6GZJ8)
  apo-[peptidyl-carrier protein] + CoA = holo-[peptidyl-carrier protein] + adenosine 3',5'-bisphosphate + H(+) [RHEA:46228]
  apo-[aryl-carrier protein] + CoA = holo-[aryl-carrier protein] + adenosine 3',5'-bisphosphate + H(+) [RHEA:48404]
